One subsystem of 9913 (GEMsforTrophicLevels), a genome-scale metabolic model of Bos taurus: 85 reactions and 104 genes.

1. NADP-Retinol Dehydrogenase, EC 1.1.1.300
   NADP+ + retinol -> H+ + NADPH + retinal  (endoplasmic reticulum)
   Genes: RDH11 or DHRS9 or RDH8 or RDH12 or RDH10 or DHRS3

2. Retinal:NAD+ Oxidoreductase, EC 1.2.1.36
   H2O + NAD+ + retinal -> 2 H+ + NADH + retinoate  (endoplasmic reticulum)
   Genes: ALDH1A1 or ALDH1A2

3. HMR_6658, EC 1.14.14.1
   H+ + NADPH + O2 + retinoate -> 18-hydroxy-all-trans-retinoate + H2O + NADP+  (endoplasmic reticulum)
   Genes: CYP1A2 or CYP1A1 or CYP2B6 or CYP1B1 or CYP4B1 or CYP2U1 or CYP19A1 or CYP4X1 or CYP2S1 or ENSBTAG00000018365 or CYP2D43 or CYP2D6 or CYP2F1 or CYP2A13 or CYP3A28 or CYP2J30 or ENSBTAG00000051542 or ENSBTAG00000051904 or ENSBTAG00000052665 or ENSBTAG00000053645 or ENSBTAG00000053766 or ENSBTAG00000054260
   Evidence: PMID 12091498, 10823918

4. HMR_6660
   9-cis-retinoate <-> retinoate  (endoplasmic reticulum)
   Evidence: PMID 9647871

5. HMR_6662
   13-cis-retinoate <-> retinoate  (endoplasmic reticulum)
   Evidence: PMID 9647871

6. HMR_6674, EC 1.2.1.36
   13-cis-retinal + H2O + NAD+ <-> 2 H+ + NADH + retinoate  (endoplasmic reticulum)
   Genes: ALDH1A1 or ALDH1A2
   Evidence: PMID 10559215

7. HMR_6701, EC 1.14.-.-
   H+ + NADPH + O2 + retinoate -> 4-hydroxy-all-trans-retinoate + H2O + NADP+  (endoplasmic reticulum)
   Genes: CYP26A1

8. HMR_6703, EC 1.14.-.-
   4-hydroxy-all-trans-retinoate + H+ + NADPH + O2 -> 4-oxo-all-trans-retinoate + 2 H2O + NADP+  (endoplasmic reticulum)
   Genes: CYP26B1

9. HMR_6705, EC 2.4.1.17
   4-hydroxy-all-trans-retinoate + UDP-glucuronate -> H+ + rac-4-hydroxy-4-O-(beta-D-glucuronide)-all-trans-retinoate + UDP  (endoplasmic reticulum)
   Genes: UGT3A2 or UGT2A1 or ENSBTAG00000026181 or LOC525484

10. HMR_8713, EC 2.4.1.17
   retinoate + UDP-glucuronate -> retinoyl-glucuronide + UDP  (endoplasmic reticulum)
   Genes: ENSBTAG00000026181

11. HMR_6649, EC 1.14.14.1
   H+ + NADPH + O2 + retinal -> 4-OH-retinal + H2O + NADP+  (endoplasmic reticulum)
   Genes: CYP1A2
   Evidence: PMID 9647871

12. HMR_6650
   retinal -> 9-cis-retinal  (endoplasmic reticulum)
   Genes: LOC101906939 or RBP2 or RBP1
   Evidence: PMID 9647871

13. HMR_6652, EC 1.2.1.36
   9-cis-retinal + H2O + NAD+ <-> 9-cis-retinoate + 2 H+ + NADH  (endoplasmic reticulum)
   Genes: ALDH1A1 or ALDH1A2
   Evidence: PMID 11007799, 11279029, 10559215

14. HMR_6665, EC 1.14.-.-
   9-cis-retinoate + NADPH + O2 -> 4-oxo-9-cis-retinoate + H+ + H2O + NADP+  (endoplasmic reticulum)
   Genes: CYP26B1
   Evidence: PMID 12091498, 10823918

15. HMR_6669, EC 2.4.1.17
   4-oxo-9-cis-retinoate + UDP-glucuronate -> 4-oxo-9-cis-retinoyl-beta-glucuronide + UDP  (endoplasmic reticulum)
   Genes: UGT3A2 or UGT2A1 or ENSBTAG00000026181 or LOC525484
   Evidence: PMID 8295481

16. HMR_6667, EC 2.4.1.17
   9-cis-retinoate + UDP-glucuronate -> 9-cis-retinoyl-beta-D-glucuronide + UDP  (endoplasmic reticulum)
   Genes: UGT3A2 or UGT2A1 or ENSBTAG00000026181 or LOC525484
   Evidence: PMID 8295481

17. HMR_6654, EC 1.14.14.1
   9-cis-retinal + H+ + NADPH + O2 -> 4-OH-9-cis-retinal + H2O + NADP+  (endoplasmic reticulum)
   Genes: CYP1A2
   Evidence: PMID 9647871

18. HMR_6656, EC 1.14.14.1
   4-OH-9-cis-retinal + H+ + NADPH + O2 -> 4-oxo-9-cis-retinal + 2 H2O + NADP+  (endoplasmic reticulum)
   Genes: CYP1A2

19. HMR_6673
   13-cis-retinal <-> retinal  (endoplasmic reticulum)
   Evidence: PMID 9647871

20. Alcohol Dehydrogenase, EC 1.1.1.1, 1.1.1.105
   NAD+ + retinol -> H+ + NADH + retinal  (endoplasmic reticulum)
   Genes: ADHFE1 or ADH6 or HSD17B6 or RDH5 or ADH7 or ADH5 or SDR16C5 or ADH4 or ADH1C

21. HMR_6642, EC 1.14.-.-
   H+ + NADPH + O2 + retinol -> 4-hydroxyvitamin A1 + H2O + NADP+  (endoplasmic reticulum)
   Genes: CYP26B1
   Evidence: PMID 9581846

22. HMR_6644, EC 1.1.1.105
   9-cis-retinal + H+ + NADH <-> 9-cis-retinol + NAD+  (cytosol)
   Genes: RDH16 or RBP3 or HSD17B6 or RDH5 or DHRS4 or SDR16C5 or RLBP1 or ENSBTAG00000049081 or LOC100139075

23. HMR_6653, EC 1.14.14.1
   9-cis-retinal + H+ + NADPH + O2 -> 4-OH-9-cis-retinal + H2O + NADP+  (cytosol)
   Genes: CYP1A2
   Evidence: PMID 9647871

24. HMR_6655, EC 1.14.14.1
   4-OH-9-cis-retinal + H+ + NADPH + O2 -> 4-oxo-9-cis-retinal + 2 H2O + NADP+  (cytosol)
   Genes: CYP1A2

25. HMR_6663, EC 5.-.-.-
   9,13-cis-retinoate <-> 9-cis-retinoate  (cytosol)
   Evidence: PMID 9380738

26. HMR_6659
   9-cis-retinoate <-> retinoate  (cytosol)
   Evidence: PMID 9647871

27. HMR_6657, EC 1.14.14.1
   H+ + NADPH + O2 + retinoate -> 18-hydroxy-all-trans-retinoate + H2O + NADP+  (cytosol)
   Genes: CYP1A2 or CYP1A1 or CYP2B6 or CYP1B1 or CYP4B1 or CYP2U1 or CYP19A1 or CYP4X1 or CYP2S1 or ENSBTAG00000018365 or CYP2D43 or CYP2D6 or CYP2F1 or CYP2A13 or CYP3A28 or CYP2J30 or ENSBTAG00000051542 or ENSBTAG00000051904 or ENSBTAG00000052665 or ENSBTAG00000053645 or ENSBTAG00000053766 or ENSBTAG00000054260
   Evidence: PMID 12091498, 10823918

28. HMR_6700, EC 1.14.-.-
   H+ + NADPH + O2 + retinoate -> 4-hydroxy-all-trans-retinoate + H2O + NADP+  (cytosol)
   Genes: CYP26A1

29. HMR_6702, EC 1.14.-.-
   4-hydroxy-all-trans-retinoate + H+ + NADPH + O2 -> 4-oxo-all-trans-retinoate + 2 H2O + NADP+  (cytosol)
   Genes: CYP26B1

30. HMR_6704, EC 2.4.1.17
   4-hydroxy-all-trans-retinoate + UDP-glucuronate -> H+ + rac-4-hydroxy-4-O-(beta-D-glucuronide)-all-trans-retinoate + UDP  (cytosol)
   Genes: UGT3A2 or UGT2A1 or ENSBTAG00000026181 or LOC525484

31. HMR_8698
   2 H+ + NADPH + retinoate <-> H2O + NADP+ + retinal  (cytosol)

32. HMR_6646, EC 1.2.1.36
   H2O + NAD+ + retinal -> 2 H+ + NADH + retinoate  (cytosol)
   Genes: ALDH1A1 or ALDH1A2

33. HMR_8700
   H+ + NADPH + O2 + retinoate -> 4-hydroxyretinoic acid + H2O + NADP+  (cytosol)
   Genes: CYP2J30 or ENSBTAG00000051542 or ENSBTAG00000051904 or ENSBTAG00000053766

34. HMR_8703
   O2 + 2 retinoate -> 2 4-oxo-13-cis-retinoate  (cytosol)

35. HMR_8704
   13-cis-oxo-retinoate <-> 4-oxo-13-cis-retinoate  (cytosol)

36. HMR_8712
   ATP + CoA + retinoate -> AMP + PPi + retinoyl-CoA  (cytosol)

37. HMR_6648, EC 1.14.14.1
   H+ + NADPH + O2 + retinal -> 4-OH-retinal + H2O + NADP+  (cytosol)
   Genes: CYP1A2
   Evidence: PMID 9647871

38. HMR_6651
   retinal -> 11-cis-retinal  (cytosol)
   Genes: LOC101906939 or RBP2 or RBP1

39. HMR_6638, EC 1.1.1.105
   11-cis-retinal + H+ + NADH <-> 11-cis-retinol + NAD+  (cytosol)
   Genes: RDH16 or RBP3 or HSD17B6 or RDH5 or DHRS4 or SDR16C5 or RLBP1 or ENSBTAG00000049081 or LOC100139075

40. HMR_6639, EC 2.3.1.135, 2.3.1.75
   11-cis-retinol + PC-LD pool -> 1-lysolecithin pool + retinyl-ester  (cytosol)
   Genes: LOC101906939 or AWAT2 or RBP2 or LRAT or AWAT1 or RBP1 or DGAT1

41. HMR_6636, EC 3.1.1.1, 3.1.1.3
   H2O + retinyl-ester -> H+ + retinol + fatty acid pool  (cytosol)
   Genes: RBP4 or PNLIPRP2 or LOC508916 or BREH1 or ENSBTAG00000003367 or CES2 or PNPLA2 or LIPC or LIPF or CEL or DAGLB or CES1 or CES5A or AADAC or DAGLA or ENSBTAG00000015849 or PNLIPRP3 or PNLIP or LIPE or CES3 or ENSBTAG00000045746 or LIPG or ENSBTAG00000049884 or ENSBTAG00000050308 or PNLIPRP1

42. HMR_6630, EC 1.1.1.300
   NADP+ + retinol -> H+ + NADPH + retinal  (cytosol)
   Genes: RDH11 or DHRS9 or RDH8 or RDH12 or RDH10 or DHRS3

43. HMR 6672
   13-cis-retinal <-> retinal  (cytosol)
   Evidence: PMID 9647871

44. HMR_6690
   APE + H+ + H2O <-> PE-LD pool + retinal  (cytosol)

45. HMR_6691
   A2PE-H2 + H2O <-> APE + H+ + retinal  (cytosol)

46. HMR_8702
   9-cis-retinal <-> retinal  (cytosol)

47. HMR_6631, EC 1.1.1.1, 1.1.1.105
   NAD+ + retinol -> H+ + NADH + retinal  (cytosol)
   Genes: ADHFE1 or ADH6 or HSD17B6 or RDH5 or ADH7 or ADH5 or SDR16C5 or ADH4 or ADH1C

48. HMR_6634, EC 1.14.-.-
   NADPH + O2 + retinol -> 4-oxoretinol + H+ + H2O + NADP+  (cytosol)
   Genes: CYP26A1

49. HMR_6635, EC 2.3.1.135, 2.3.1.75
   PC-LD pool + retinol -> 1-lysolecithin pool + retinyl-ester  (cytosol)
   Genes: LOC101906939 or AWAT2 or RBP2 or LRAT or AWAT1 or RBP1 or DGAT1

50. HMR_6637, EC 3.1.1.64
   H2O + retinyl-ester -> 11-cis-retinol + H+ + fatty acid pool  (cytosol)
   Genes: RPE65

51. HMR_6671, EC 2.3.1.75, 2.3.1.76, 2.3.1.135
   11-cis-retinol + palmitoyl-CoA <-> 11-cis-retinyl-palmitate + CoA  (cytosol)
   Genes: AWAT2 or LRAT or AWAT1 or DGAT1

52. HMR_8709, EC 1.1.1.105
   11-cis-retinal + H+ + NADPH <-> 11-cis-retinol + NADP+  (cytosol)
   Genes: RDH16 or RBP3 or HSD17B6 or RDH5 or DHRS4 or SDR16C5 or RLBP1 or ENSBTAG00000049081 or LOC100139075

53. HMR_8711
   11-cis-retinol <-> retinol  (cytosol)

54. HMR_6640, EC 4.2.1.-
   retinol -> anhydroretinol + H2O  (cytosol)
   Genes: SCARF2 or RPP14
   Evidence: PMID 9581846

55. HMR_6641, EC 1.14.-.-
   H+ + NADPH + O2 + retinol -> 4-hydroxyvitamin A1 + H2O + NADP+  (cytosol)
   Genes: CYP26B1
   Evidence: PMID 9581846

56. HMR_6643
   retinol -> 9-cis-retinol  (cytosol)
   Genes: LOC101906939 or RBP2 or RBP1

57. HMR_6645
   retinol -> 13-cis-retinol  (cytosol)
   Genes: LOC101906939 or RBP2 or RBP1

58. HMR_8710, EC 1.1.1.315
   13-cis-retinal + H+ + NADH <-> 13-cis-retinol + NAD+  (cytosol)
   Genes: RDH5

59. HMR_6664, EC 1.14.-.-
   9-cis-retinoate + NADPH + O2 -> 4-oxo-9-cis-retinoate + H+ + H2O + NADP+  (cytosol)
   Genes: CYP26B1
   Evidence: PMID 12091498, 10823918

60. HMR_6668, EC 2.4.1.17
   4-oxo-9-cis-retinoate + UDP-glucuronate <-> 4-oxo-9-cis-retinoyl-beta-glucuronide + UDP  (cytosol)
   Genes: UGT3A2 or UGT2A1 or ENSBTAG00000026181 or LOC525484
   Evidence: PMID 8295481

61. HMR_6670, EC 1.1.1.-
   4-oxo-9-cis-retinoate + H+ + NADPH <-> 9-cis-4-oxo-13,14-dihydro-retinoate + NADP+  (cytosol)
   Genes: HSD11B1L or HSD3B7 or BDH2 or HSD11B2 or HSD17B11 or CTBP1 or HSD17B14 or RDH12 or SDR42E2 or HTATIP2 or SDR9C7 or WWOX or ADH5 or MDH1B or SDR42E1 or SDR16C5 or RDH10 or HSD17B8 or CBR4 or RDH14 or RDH13
   Evidence: PMID 12117568

62. HMR_6666, EC 2.4.1.17
   9-cis-retinoate + UDP-glucuronate -> 9-cis-retinoyl-beta-D-glucuronide + UDP  (cytosol)
   Genes: UGT3A2 or UGT2A1 or ENSBTAG00000026181 or LOC525484
   Evidence: PMID 8295481

63. HMR_6675, EC 1.2.1.36
   13-cis-retinal + H2O + NAD+ <-> 13-cis-retinoate + 2 H+ + NADH  (cytosol)
   Genes: ALDH1A1 or ALDH1A2
   Evidence: PMID 10559215, 11007799

64. HMR_6679, EC 2.4.1.17
   13-cis-retinoate + UDP-glucuronate -> 13-cis-retinoyl-glucuronide + UDP  (cytosol)
   Genes: UGT3A2 or UGT2A1 or ENSBTAG00000026181 or LOC525484
   Evidence: PMID 10702251

65. HMR_6681, EC 1.14.-.-
   13-cis-retinoate + H+ + NADPH + O2 -> 4-oxo-13-cis-retinoate + H2O + NADP+  (cytosol)
   Genes: CYP26B1
   Evidence: PMID 12091498, 10823918

66. HMR_6683, EC 1.14.-.-
   13-cis-retinoate + H+ + NADPH + O2 -> 5,6-epoxy-13-cis-retinoate + H2O + NADP+  (cytosol)
   Genes: CYP26B1
   Evidence: PMID 11221542

67. HMR_6685, EC 2.4.1.17
   5,6-epoxy-13-cis-retinoate + UDP-glucuronate -> rac-5,6-epoxy-retinoyl-beta-D-glucuronide + UDP  (cytosol)
   Genes: UGT3A2 or UGT2A1 or ENSBTAG00000026181 or LOC525484
   Evidence: PMID 10702251

68. HMR_6687, EC 1.14.-.-
   13-cis-retinoate + H+ + NADPH + O2 -> 5,8-epoxy-13-cis-retinoate + H2O + NADP+  (cytosol)
   Genes: CYP26B1
   Evidence: PMID 11221542

69. HMR_8699
   13-cis-retinal + H2O + NADP+ <-> 13-cis-retinoate + 2 H+ + NADPH  (cytosol)

70. HMR_8706
   2 13-cis-retinoate + O2 -> 2 13-cis-oxo-retinoate  (cytosol)

71. HMR_6676, EC 1.2.1.36
   13-cis-retinal + H2O + NAD+ <-> 13-cis-retinoate + 2 H+ + NADH  (endoplasmic reticulum)
   Genes: ALDH1A1 or ALDH1A2
   Evidence: PMID 10559215, 11007799

72. HMR_6680, EC 2.4.1.17
   13-cis-retinoate + UDP-glucuronate -> 13-cis-retinoyl-beta-D-glucuronide + UDP  (endoplasmic reticulum)
   Genes: UGT3A2 or UGT2A1 or ENSBTAG00000026181 or LOC525484
   Evidence: PMID 10702251

73. HMR_6682, EC 1.14.-.-
   13-cis-retinoate + H+ + NADPH + O2 -> 4-oxo-13-cis-retinoate + H2O + NADP+  (endoplasmic reticulum)
   Genes: CYP26B1
   Evidence: PMID 12091498, 10823918

74. HMR_6684, EC 1.14.-.-
   13-cis-retinoate + H+ + NADPH + O2 -> 5,6-epoxy-13-cis-retinoate + H2O + NADP+  (endoplasmic reticulum)
   Genes: CYP26B1
   Evidence: PMID 11221542

75. HMR_6686, EC 2.4.1.17
   5,6-epoxy-13-cis-retinoate + UDP-glucuronate -> rac-5,6-epoxy-retinoyl-beta-D-glucuronide + UDP  (endoplasmic reticulum)
   Genes: UGT3A2 or UGT2A1 or ENSBTAG00000026181 or LOC525484
   Evidence: PMID 10702251

76. HMR_8717, EC 2.4.1.17
   13-cis-retinoate + UDP-glucuronate -> 13-cis-retinoyl-glucuronide + UDP  (endoplasmic reticulum)
   Genes: ENSBTAG00000026181

77. HMR_6677, EC 1.14.-.-
   13-cis-retinal + H+ + NADPH + O2 -> 4-OH-13-cis-retinal + H2O + NADP+  (cytosol)
   Genes: CYP26A1
   Evidence: PMID 9647871

78. HMR_6678, EC 1.14.-.-
   13-cis-retinal + H+ + NADPH + O2 -> 4-OH-13-cis-retinal + H2O + NADP+  (endoplasmic reticulum)
   Genes: CYP26A1
   Evidence: PMID 9647871

79. HMR_6692
   A2PE-H2 + FAD <-> A2PE + FADH2  (cytosol)

80. HMR_6693
   A2PE + H2O <-> H+ + N-retinylidene-N-retinylethanolamine + phosphatidate-LD-PE pool  (cytosol)

81. HMR_6694
   N-retinylidene-N-retinylethanolamine <-> iso-A2E(13-cis)  (cytosol)
   Evidence: PMID 10852960, 11756445

82. HMR_6695
   N-retinylidene-N-retinylethanolamine <-> iso-A2E(11-cis)  (cytosol)
   Evidence: PMID 11756445, 10852960

83. HMR_6697
   N-retinylidene-N-retinylethanolamine <-> iso-A2E(9-cis)  (cytosol)
   Evidence: PMID 10852960, 11756445

84. HMR_6699
   N-retinylidene-N-retinylethanolamine <-> iso-A2E(9,13-di-cis)  (cytosol)
   Evidence: PMID 11756445, 10852960

85. HMR_8697, EC 3.1.6.14
   beta-carotene + O2 -> 2 retinal  (cytosol)
   Genes: BCO1

Genes: RDH11, DHRS9, RDH8, RDH12, RDH10, DHRS3, ADHFE1, ADH6, HSD17B6, RDH5, ADH7, ADH5, SDR16C5, ADH4, ADH1C, CYP26A1, LOC101906939, AWAT2, RBP2, LRAT, AWAT1, RBP1, DGAT1, RBP4, PNLIPRP2, LOC508916, BREH1, ENSBTAG00000003367, CES2, PNPLA2, LIPC, LIPF, CEL, DAGLB, CES1, CES5A, AADAC, DAGLA, ENSBTAG00000015849, PNLIPRP3, PNLIP, LIPE, CES3, ENSBTAG00000045746, LIPG, ENSBTAG00000049884, ENSBTAG00000050308, PNLIPRP1, RPE65, RDH16, RBP3, DHRS4, RLBP1, ENSBTAG00000049081, LOC100139075, SCARF2, RPP14, CYP26B1, ALDH1A1, ALDH1A2, CYP1A2, CYP1A1, CYP2B6, CYP1B1, CYP4B1, CYP2U1, CYP19A1, CYP4X1, CYP2S1, ENSBTAG00000018365, CYP2D43, CYP2D6, CYP2F1, CYP2A13, CYP3A28, CYP2J30, ENSBTAG00000051542, ENSBTAG00000051904, ENSBTAG00000052665, ENSBTAG00000053645, ENSBTAG00000053766, ENSBTAG00000054260, UGT3A2, UGT2A1, ENSBTAG00000026181, LOC525484, HSD11B1L, HSD3B7, BDH2, HSD11B2, HSD17B11, CTBP1, HSD17B14, SDR42E2, HTATIP2, SDR9C7, WWOX, MDH1B, SDR42E1, HSD17B8, CBR4, RDH14, RDH13, BCO1

Subsystem: Retinol metabolism